Pathway: Fatty acid biosynthesis - Paucilactobacillus hokkaidonensis
KEGG pathway lho00061
Organism: Paucilactobacillus hokkaidonensis (Prokaryotes > Bacteria > Bacilli > Paucilactobacillus)
The steps and any description are KEGG's general ones. This genome's genes are matched to them by orthology.
Class: Metabolism > Lipid metabolism

Fatty acid biosynthesis, elongation (module M00083, complete in this genome)
Step 1: Acetyl-[acyl-carrier protein] + Malonyl-[acyl-carrier protein] => Acetoacetyl-[acp]. Acetyl-[acyl-carrier protein] + Malonyl-[acyl-carrier protein] <=> Acetoacetyl-[acp] + CO2 + Acyl-carrier protein (R04355, EC 2.3.1.179). Catalysed by 3-oxoacyl-[acyl-carrier-protein] synthase II: fabF (LOOC260_200580).
Step 2: Acetoacetyl-[acp] <=> (3R)-3-Hydroxybutanoyl-[acyl-carrier protein]. (3R)-3-Hydroxybutanoyl-[acyl-carrier protein] + NADP+ <=> Acetoacetyl-[acp] + NADPH + H+ (R04533, EC 1.1.1.100). Catalysed by 3-oxoacyl-[acyl-carrier protein] reductase: fabG (LOOC260_200570).
Step 3: (3R)-3-Hydroxybutanoyl-[acyl-carrier protein] <=> But-2-enoyl-[acyl-carrier protein]. (3R)-3-Hydroxybutanoyl-[acyl-carrier protein] <=> But-2-enoyl-[acyl-carrier protein] + H2O (R04428, EC 4.2.1.59). Catalysed by 3-hydroxyacyl-[acyl-carrier-protein] dehydratase: fabZ (LOOC260_200520), fabZ (LOOC260_200600).
Step 4: But-2-enoyl-[acyl-carrier protein] <=> Butyryl-[acp]. Butyryl-[acp] + NAD+ <=> But-2-enoyl-[acyl-carrier protein] + NADH + H+ (R04429, EC 1.3.1.9). Catalysed by enoyl-[acyl-carrier protein] reductase I: fabI (LOOC260_200640); enoyl-[acyl-carrier protein] reductase / trans-2-enoyl-CoA reductase (NAD+): ter (LOOC260_120310). Alternatively: Butyryl-[acp] + NADP+ <=> But-2-enoyl-[acyl-carrier protein] + NADPH + H+ (R04430, EC 1.3.1.10). Catalysed by enoyl-[acyl-carrier protein] reductase I: fabI.
Step 5: Butyryl-[acp] + Malonyl-[acyl-carrier protein] => 3-Oxohexanoyl-[acp]. Butyryl-[acp] + Malonyl-[acyl-carrier protein] <=> 3-Oxohexanoyl-[acp] + CO2 + Acyl-carrier protein (R04952, EC 2.3.1.179). Catalysed by 3-oxoacyl-[acyl-carrier-protein] synthase II: fabF.
Step 6: 3-Oxohexanoyl-[acp] <=> (3R)-3-Hydroxyhexanoyl-[acyl-carrier protein]. (3R)-3-Hydroxyhexanoyl-[acyl-carrier protein] + NADP+ <=> 3-Oxohexanoyl-[acp] + NADPH + H+ (R04953, EC 1.1.1.100). Catalysed by 3-oxoacyl-[acyl-carrier protein] reductase: fabG.
Step 7: (3R)-3-Hydroxyhexanoyl-[acyl-carrier protein] <=> trans-Hex-2-enoyl-[acp]. (3R)-3-Hydroxyhexanoyl-[acyl-carrier protein] <=> trans-Hex-2-enoyl-[acp] + H2O (R04954, EC 4.2.1.59). Catalysed by 3-hydroxyacyl-[acyl-carrier-protein] dehydratase: fabZ.
Step 8: trans-Hex-2-enoyl-[acp] <=> Hexanoyl-[acp]. Hexanoyl-[acp] + NAD+ <=> trans-Hex-2-enoyl-[acp] + NADH + H+ (R04955, EC 1.3.1.9). Catalysed by enoyl-[acyl-carrier protein] reductase I: fabI; enoyl-[acyl-carrier protein] reductase / trans-2-enoyl-CoA reductase (NAD+): ter. Alternatively: Hexanoyl-[acp] + NADP+ <=> trans-Hex-2-enoyl-[acp] + NADPH + H+ (R04956, EC 1.3.1.10). Catalysed by enoyl-[acyl-carrier protein] reductase I: fabI.
Step 9: Hexanoyl-[acp] + Malonyl-[acyl-carrier protein] => 3-Oxooctanoyl-[acp]. Hexanoyl-[acp] + Malonyl-[acyl-carrier protein] <=> 3-Oxooctanoyl-[acp] + CO2 + Acyl-carrier protein (R04957, EC 2.3.1.179). Catalysed by 3-oxoacyl-[acyl-carrier-protein] synthase II: fabF.
Step 10: 3-Oxooctanoyl-[acp] <=> (3R)-3-Hydroxyoctanoyl-[acyl-carrier protein]. (3R)-3-Hydroxyoctanoyl-[acyl-carrier protein] + NADP+ <=> 3-Oxooctanoyl-[acp] + NADPH + H+ (R04536, EC 1.1.1.100). Catalysed by 3-oxoacyl-[acyl-carrier protein] reductase: fabG.
Step 11: (3R)-3-Hydroxyoctanoyl-[acyl-carrier protein] <=> trans-Oct-2-enoyl-[acp]. (3R)-3-Hydroxyoctanoyl-[acyl-carrier protein] <=> trans-Oct-2-enoyl-[acp] + H2O (R04537, EC 4.2.1.59). Catalysed by 3-hydroxyacyl-[acyl-carrier-protein] dehydratase: fabZ.
Step 12: trans-Oct-2-enoyl-[acp] <=> Octanoyl-[acp]. Octanoyl-[acp] + NAD+ <=> trans-Oct-2-enoyl-[acp] + NADH + H+ (R04958, EC 1.3.1.9). Catalysed by enoyl-[acyl-carrier protein] reductase I: fabI; enoyl-[acyl-carrier protein] reductase / trans-2-enoyl-CoA reductase (NAD+): ter. Alternatively: Octanoyl-[acp] + NADP+ <=> trans-Oct-2-enoyl-[acp] + NADPH + H+ (R04959, EC 1.3.1.10). Catalysed by enoyl-[acyl-carrier protein] reductase I: fabI.
Step 13: Octanoyl-[acp] + Malonyl-[acyl-carrier protein] => 3-Oxodecanoyl-[acp]. Octanoyl-[acp] + Malonyl-[acyl-carrier protein] <=> 3-Oxodecanoyl-[acp] + CO2 + Acyl-carrier protein (R04960, EC 2.3.1.179). Catalysed by 3-oxoacyl-[acyl-carrier-protein] synthase II: fabF.
Step 14: 3-Oxodecanoyl-[acp] <=> (3R)-3-Hydroxydecanoyl-[acyl-carrier protein]. (3R)-3-Hydroxydecanoyl-[acyl-carrier protein] + NADP+ <=> 3-Oxodecanoyl-[acp] + NADPH (R04534, EC 1.1.1.100). Catalysed by 3-oxoacyl-[acyl-carrier protein] reductase: fabG.
Step 15: (3R)-3-Hydroxydecanoyl-[acyl-carrier protein] <=> trans-Dec-2-enoyl-[acp]. (3R)-3-Hydroxydecanoyl-[acyl-carrier protein] <=> trans-Dec-2-enoyl-[acp] + H2O (R04535, EC 4.2.1.59). Catalysed by 3-hydroxyacyl-[acyl-carrier-protein] dehydratase: fabZ.
Step 16: trans-Dec-2-enoyl-[acp] <=> Decanoyl-[acp]. Decanoyl-[acp] + NAD+ <=> trans-Dec-2-enoyl-[acp] + NADH + H+ (R04961, EC 1.3.1.9). Catalysed by enoyl-[acyl-carrier protein] reductase I: fabI; enoyl-[acyl-carrier protein] reductase / trans-2-enoyl-CoA reductase (NAD+): ter. Alternatively: Decanoyl-[acp] + NADP+ <=> trans-Dec-2-enoyl-[acp] + NADPH + H+ (R04962, EC 1.3.1.10). Catalysed by enoyl-[acyl-carrier protein] reductase I: fabI.
Step 17: Decanoyl-[acp] + Malonyl-[acyl-carrier protein] => 3-Oxododecanoyl-[acp]. Decanoyl-[acp] + Malonyl-[acyl-carrier protein] <=> 3-Oxododecanoyl-[acp] + CO2 + Acyl-carrier protein (R04963, EC 2.3.1.179). Catalysed by 3-oxoacyl-[acyl-carrier-protein] synthase II: fabF.
Step 18: 3-Oxododecanoyl-[acp] <=> (3R)-3-Hydroxydodecanoyl-[acyl-carrier protein]. (3R)-3-Hydroxydodecanoyl-[acyl-carrier protein] + NADP+ <=> 3-Oxododecanoyl-[acp] + NADPH + H+ (R04964, EC 1.1.1.100). Catalysed by 3-oxoacyl-[acyl-carrier protein] reductase: fabG.
Step 19: (3R)-3-Hydroxydodecanoyl-[acyl-carrier protein] <=> trans-Dodec-2-enoyl-[acp]. (3R)-3-Hydroxydodecanoyl-[acyl-carrier protein] <=> trans-Dodec-2-enoyl-[acp] + H2O (R04965, EC 4.2.1.59). Catalysed by 3-hydroxyacyl-[acyl-carrier-protein] dehydratase: fabZ.
Step 20: trans-Dodec-2-enoyl-[acp] <=> Dodecanoyl-[acyl-carrier protein]. Dodecanoyl-[acyl-carrier protein] + NAD+ <=> trans-Dodec-2-enoyl-[acp] + NADH + H+ (R04724, EC 1.3.1.9). Catalysed by enoyl-[acyl-carrier protein] reductase I: fabI; enoyl-[acyl-carrier protein] reductase / trans-2-enoyl-CoA reductase (NAD+): ter. Alternatively: Dodecanoyl-[acyl-carrier protein] + NADP+ <=> trans-Dodec-2-enoyl-[acp] + NADPH + H+ (R04725, EC 1.3.1.10). Catalysed by enoyl-[acyl-carrier protein] reductase I: fabI.
Step 21: Dodecanoyl-[acyl-carrier protein] + Malonyl-[acyl-carrier protein] => 3-Oxotetradecanoyl-[acp]. Dodecanoyl-[acyl-carrier protein] + Malonyl-[acyl-carrier protein] <=> 3-Oxotetradecanoyl-[acp] + CO2 + Acyl-carrier protein (R04726, EC 2.3.1.179). Catalysed by 3-oxoacyl-[acyl-carrier-protein] synthase II: fabF.
Step 22: 3-Oxotetradecanoyl-[acp] <=> (3R)-3-Hydroxytetradecanoyl-[acyl-carrier protein]. (3R)-3-Hydroxytetradecanoyl-[acyl-carrier protein] + NADP+ <=> 3-Oxotetradecanoyl-[acp] + NADPH + H+ (R04566, EC 1.1.1.100). Catalysed by 3-oxoacyl-[acyl-carrier protein] reductase: fabG.
Step 23: (3R)-3-Hydroxytetradecanoyl-[acyl-carrier protein] <=> trans-Tetradec-2-enoyl-[acp]. (3R)-3-Hydroxytetradecanoyl-[acyl-carrier protein] <=> trans-Tetradec-2-enoyl-[acp] + H2O (R04568, EC 4.2.1.59). Catalysed by 3-hydroxyacyl-[acyl-carrier-protein] dehydratase: fabZ.
Step 24: trans-Tetradec-2-enoyl-[acp] <=> Tetradecanoyl-[acp]. Tetradecanoyl-[acp] + NAD+ <=> trans-Tetradec-2-enoyl-[acp] + NADH + H+ (R04966, EC 1.3.1.9). Catalysed by enoyl-[acyl-carrier protein] reductase I: fabI; enoyl-[acyl-carrier protein] reductase / trans-2-enoyl-CoA reductase (NAD+): ter. Alternatively: Tetradecanoyl-[acp] + NADP+ <=> trans-Tetradec-2-enoyl-[acp] + NADPH + H+ (R04967, EC 1.3.1.10). Catalysed by enoyl-[acyl-carrier protein] reductase I: fabI.
Step 25: Tetradecanoyl-[acp] + Malonyl-[acyl-carrier protein] => 3-Oxohexadecanoyl-[acp]. Tetradecanoyl-[acp] + Malonyl-[acyl-carrier protein] <=> 3-Oxohexadecanoyl-[acp] + CO2 + Acyl-carrier protein (R04968, EC 2.3.1.179). Catalysed by 3-oxoacyl-[acyl-carrier-protein] synthase II: fabF.
Step 26: 3-Oxohexadecanoyl-[acp] <=> (3R)-3-Hydroxypalmitoyl-[acyl-carrier protein]. (3R)-3-Hydroxypalmitoyl-[acyl-carrier protein] + NADP+ <=> 3-Oxohexadecanoyl-[acp] + NADPH + H+ (R04543, EC 1.1.1.100). Catalysed by 3-oxoacyl-[acyl-carrier protein] reductase: fabG.
Step 27: (3R)-3-Hydroxypalmitoyl-[acyl-carrier protein] <=> trans-Hexadec-2-enoyl-[acp]. (3R)-3-Hydroxypalmitoyl-[acyl-carrier protein] <=> trans-Hexadec-2-enoyl-[acp] + H2O (R04544, EC 4.2.1.59). Catalysed by 3-hydroxyacyl-[acyl-carrier-protein] dehydratase: fabZ.
Step 28: trans-Hexadec-2-enoyl-[acp] <=> Hexadecanoyl-[acp]. Hexadecanoyl-[acp] + NAD+ <=> trans-Hexadec-2-enoyl-[acp] + NADH + H+ (R04969, EC 1.3.1.9). Catalysed by enoyl-[acyl-carrier protein] reductase I: fabI; enoyl-[acyl-carrier protein] reductase / trans-2-enoyl-CoA reductase (NAD+): ter. Alternatively: Hexadecanoyl-[acp] + NADP+ <=> trans-Hexadec-2-enoyl-[acp] + NADPH + H+ (R04970, EC 1.3.1.10). Catalysed by enoyl-[acyl-carrier protein] reductase I: fabI.

Fatty acid biosynthesis, initiation (module M00082, complete in this genome)
Step 1: Acetyl-CoA <=> Malonyl-CoA. ATP + Acetyl-CoA + HCO3- <=> ADP + Orthophosphate + Malonyl-CoA (R00742, EC 6.4.1.2). Catalysed by acetyl-CoA carboxylase, biotin carboxylase subunit: accC (LOOC260_104380), accC (LOOC260_200610); acetyl-CoA carboxylase carboxyl transferase subunit alpha: accA (LOOC260_104400), accA (LOOC260_200630); acetyl-CoA carboxylase carboxyl transferase subunit beta: accD (LOOC260_200620), accD (LOOC260_104390); acetyl-CoA carboxylase biotin carboxyl carrier protein: accB (LOOC260_104370), accB (LOOC260_200590).
Step 2: Malonyl-CoA => Malonyl-[acyl-carrier protein]. Malonyl-CoA + Acyl-carrier protein <=> CoA + Malonyl-[acyl-carrier protein] (R01626, EC 2.3.1.39). Catalysed by [acyl-carrier-protein] S-malonyltransferase: fabD (LOOC260_200560).
Step 3: From the substrate of step 1: Acetyl-CoA => Acetyl-[acyl-carrier protein]. Reaction R01624. No gene is listed for this step.
Step 4: Acetyl-[acyl-carrier protein] + Malonyl-[acyl-carrier protein] => Acetoacetyl-[acp]. Reaction R04355 (fabF), as in step 1 of module M00083.
* Alternative to steps 3-4: Acetyl-CoA + Malonyl-[acyl-carrier protein] => Acetoacetyl-[acp]. Acetyl-CoA + Malonyl-[acyl-carrier protein] <=> Acetoacetyl-[acp] + CoA + CO2 (R10707, EC 2.3.1.180). Catalysed by 3-oxoacyl-[acyl-carrier-protein] synthase III: fabH (LOOC260_104360), fabH (LOOC260_200540).

Further reactions
* Acyl-[acyl-carrier protein] + Malonyl-[acyl-carrier protein] => 3-Oxoacyl-[acyl-carrier protein]. Acyl-[acyl-carrier protein] + Malonyl-[acyl-carrier protein] <=> 3-Oxoacyl-[acyl-carrier protein] + CO2 + Acyl-carrier protein (R02768, EC 2.3.1.179). Catalysed by 3-oxoacyl-[acyl-carrier-protein] synthase II: fabF.
* 3-Oxoacyl-[acyl-carrier protein] <=> (3R)-3-Hydroxyacyl-[acyl-carrier protein]. (3R)-3-Hydroxyacyl-[acyl-carrier protein] + NADP+ <=> 3-Oxoacyl-[acyl-carrier protein] + NADPH + H+ (R02767, EC 1.1.1.100). Catalysed by 3-oxoacyl-[acyl-carrier protein] reductase: fabG.
* (3R)-3-Hydroxyacyl-[acyl-carrier protein] <=> trans-2,3-Dehydroacyl-[acyl-carrier protein]. (3R)-3-Hydroxyacyl-[acyl-carrier protein] <=> trans-2,3-Dehydroacyl-[acyl-carrier protein] + H2O (R10208, EC 4.2.1.59). Catalysed by 3-hydroxyacyl-[acyl-carrier-protein] dehydratase: fabZ.
* trans-2,3-Dehydroacyl-[acyl-carrier protein] <=> Acyl-[acyl-carrier protein]. Acyl-[acyl-carrier protein] + NAD+ <=> trans-2,3-Dehydroacyl-[acyl-carrier protein] + NADH + H+ (R01403, EC 1.3.1.9). Catalysed by enoyl-[acyl-carrier protein] reductase I: fabI; enoyl-[acyl-carrier protein] reductase / trans-2-enoyl-CoA reductase (NAD+): ter.
* trans-2,3-Dehydroacyl-[acyl-carrier protein] <=> Acyl-[acyl-carrier protein]. Acyl-[acyl-carrier protein] + NADP+ <=> trans-2,3-Dehydroacyl-[acyl-carrier protein] + NADPH + H+ (R01404, EC 1.3.1.10). Catalysed by enoyl-[acyl-carrier protein] reductase I: fabI.
* Hexadecanoyl-[acp] + Malonyl-[acyl-carrier protein] => 3-Oxostearoyl-[acp]. Hexadecanoyl-[acp] + Malonyl-[acyl-carrier protein] <=> 3-Oxostearoyl-[acp] + Acyl-carrier protein + CO2 (R07762, EC 2.3.1.179). Catalysed by 3-oxoacyl-[acyl-carrier-protein] synthase II: fabF.
* 3-Oxostearoyl-[acp] <=> (3R)-3-Hydroxyoctadecanoyl-[acyl-carrier protein]. 3-Oxostearoyl-[acp] + NADPH + H+ <=> (3R)-3-Hydroxyoctadecanoyl-[acyl-carrier protein] + NADP+ (R07763, EC 1.1.1.100). Catalysed by 3-oxoacyl-[acyl-carrier protein] reductase: fabG.
* (3R)-3-Hydroxyoctadecanoyl-[acyl-carrier protein] <=> (2E)-Octadecenoyl-[acp]. (3R)-3-Hydroxyoctadecanoyl-[acyl-carrier protein] <=> (2E)-Octadecenoyl-[acp] + H2O (R07764, EC 2.3.1.-, 4.2.1.-). Catalysed by 3-hydroxyacyl-[acyl-carrier-protein] dehydratase: fabZ.
* (2E)-Octadecenoyl-[acp] <=> Octadecanoyl-[acyl-carrier protein]. (2E)-Octadecenoyl-[acp] + NADH + H+ <=> Octadecanoyl-[acyl-carrier protein] + NAD+ (R07765, EC 1.3.1.9). Catalysed by enoyl-[acyl-carrier protein] reductase I: fabI.

Compounds on the reference map, across all species
Acetyl-CoA; Malonyl-CoA; Palmitoyl-CoA; Acyl-[acyl-carrier protein]; Acyl-carrier protein; Hexadecanoic acid; Malonate; Long-chain fatty acid; 3-Oxoacyl-[acyl-carrier protein]; trans-2,3-Dehydroacyl-[acyl-carrier protein]; (9Z)-Octadecenoic acid; Oleoyl-[acyl-carrier protein]; Malonyl-[acyl-carrier protein]; (3R)-3-Hydroxyacyl-[acyl-carrier protein]; Octadecanoic acid; Decanoic acid; Dodecanoic acid; Long-chain acyl-CoA; Acetyl-[acyl-carrier protein]; Octadecanoyl-[acyl-carrier protein]; cis-Dec-3-enoyl-[acp]; But-2-enoyl-[acyl-carrier protein]; (3R)-3-Hydroxybutanoyl-[acyl-carrier protein]; (3R)-3-Hydroxydecanoyl-[acyl-carrier protein]; (3R)-3-Hydroxyoctanoyl-[acyl-carrier protein]; (3R)-3-Hydroxypalmitoyl-[acyl-carrier protein]; (3R)-3-Hydroxytetradecanoyl-[acyl-carrier protein]; Dodecanoyl-[acyl-carrier protein]; Acetoacetyl-[acp]; Butyryl-[acp]; 3-Oxohexanoyl-[acp]; (3R)-3-Hydroxyhexanoyl-[acyl-carrier protein]; trans-Hex-2-enoyl-[acp]; Hexanoyl-[acp]; 3-Oxooctanoyl-[acp]; trans-Oct-2-enoyl-[acp]; Octanoyl-[acp]; 3-Oxodecanoyl-[acp]; trans-Dec-2-enoyl-[acp]; Decanoyl-[acp]; 3-Oxododecanoyl-[acp]; (3R)-3-Hydroxydodecanoyl-[acyl-carrier protein]; trans-Dodec-2-enoyl-[acp]; 3-Oxotetradecanoyl-[acp]; trans-Tetradec-2-enoyl-[acp]; Tetradecanoyl-[acp]; 3-Oxohexadecanoyl-[acp]; trans-Hexadec-2-enoyl-[acp]; Hexadecanoyl-[acp]; Octanoic acid; Tetradecanoic acid; (9Z)-Hexadecenoic acid; 3-Oxostearoyl-[acp]; (3R)-3-Hydroxyoctadecanoyl-[acyl-carrier protein]; (2E)-Octadecenoyl-[acp]; Hexadecenoyl-[acyl-carrier protein]; Long-chain acyl-[acyl-carrier protein]; n-7 Unsaturated acyl-[acyl-carrier protein]

Modules complete in this genome
* Fatty acid biosynthesis, initiation (M00082)
* Fatty acid biosynthesis, elongation (M00083)

Related pathways
* Citrate cycle (TCA cycle); Fatty acid elongation; Fatty acid degradation; Glycerolipid metabolism; Glycerophospholipid metabolism; Pyruvate metabolism; Lipoic acid metabolism
